Organism: Phaseolus vulgaris
Source: PlantRegMap
Method: promoter motif matches that lie in conserved elements or pass the FunTFBS conservation filter

Targets with a functional binding site (FunTFBS) (37):
Phvul.008G195700, Phvul.002G293600, Phvul.009G095700, Phvul.007G004400, Phvul.008G018300, Phvul.010G079000, Phvul.005G172500, Phvul.004G117400, Phvul.011G007400, Phvul.011G100700, Phvul.004G134800, Phvul.006G162400, Phvul.003G274200, Phvul.002G264300, Phvul.004G143300, Phvul.002G299500, Phvul.001G186700, Phvul.009G141100, Phvul.001G188100, Phvul.002G286600, Phvul.006G162900, Phvul.007G183300, Phvul.006G004600, Phvul.005G010500, Phvul.003G134500,
Phvul.009G213300, Phvul.007G120000, Phvul.005G081600, Phvul.002G318900, Phvul.006G043900, Phvul.003G240500, Phvul.001G037800, Phvul.002G053300, Phvul.003G223200, Phvul.009G009500, Phvul.003G142900, Phvul.005G103800

Targets with a motif in a conserved element (43):
Phvul.001G000500, Phvul.001G035200, Phvul.001G138700, Phvul.001G261600, Phvul.002G031700, Phvul.002G077800, Phvul.002G127300, Phvul.002G177900, Phvul.002G201100, Phvul.002G225400, Phvul.002G240500, Phvul.002G296700, Phvul.003G009000, Phvul.004G058100, Phvul.004G125300, Phvul.005G054500, Phvul.005G157700, Phvul.005G181800, Phvul.005G183800, Phvul.006G023700, Phvul.006G083400, Phvul.006G129000, Phvul.006G196400, Phvul.007G005100, Phvul.007G047300,
Phvul.007G070800, Phvul.007G125800, Phvul.007G148700, Phvul.007G267700, Phvul.008G062600, Phvul.008G101300, Phvul.008G138300, Phvul.008G243000, Phvul.009G032500, Phvul.009G078500, Phvul.009G128200, Phvul.010G006400, Phvul.010G092100, Phvul.010G137400, Phvul.010G144700, Phvul.010G146100, Phvul.011G021300, Phvul.011G158800

Regulon: Phvul.002G043700 targets
